ABC transporters - Herbaspirillum huttiense
KEGG pathway hhf02010
Organism: Herbaspirillum huttiense (Prokaryotes > Bacteria > Betaproteobacteria > Herbaspirillum)
The steps and any description are KEGG's general ones. This genome's genes are matched to them by orthology.
Only part of this genome's gene assignments is listed here.
Class: Environmental Information Processing > Membrane transport

The ATP-binding cassette (ABC) transporters form one of the largest known protein families, and are widespread in bacteria, archaea, and eukaryotes. They couple ATP hydrolysis to active transport of a wide variety of substrates such as ions, sugars, lipids, sterols, peptides, proteins, and drugs. The structure of a prokaryotic ABC transporter usually consists of three components; typically two integral membrane proteins each having six transmembrane segments, two peripheral proteins that bind and hydrolyze ATP, and a periplasmic (or lipoprotein) substrate-binding protein. Many of the genes for the three components form operons as in fact observed in many bacterial and archaeal genomes. On the other hand, in a typical eukaryotic ABC transporter, the membrane spanning protein and the ATP-binding protein are fused, forming a multi-domain protein with the membrane-spanning domain (MSD) and the nucleotide-binding domain (NBD).

Interactions and regulation (reference wiring, genes placed by orthology)
* Sulfate/Thiosulfate is linked to the complex of E2K99_08350 [cysA] + cysW + cysT (relation type not given).
* Orthophosphate is linked to the complex of pstB + pstA + pstC + pstS (relation type not given).
* Nitrate/Nitrite/Cyanate is linked to the complex of E2K99_05870 [nrtC]/E2K99_17095 [nrtC] + ntrB (relation type not given).
* Orthophosphoric monoester is linked to the complex of phnC + phnE + E2K99_19470 [phnD] (relation type not given).
* Lipopolysaccharide is linked to E2K99_02675 [wzt] (relation type not given).
* Alkanesulfonate is linked to the complex of E2K99_00290 [ssuB] group (E2K99_00290 [ssuB], E2K99_08320 [ssuB], E2K99_13405 [ssuB], E2K99_17635 [ssuB], E2K99_18705 [ssuB]) + ssuC group (ssuC, E2K99_00285 [ssuC], E2K99_03595 [ssuC], E2K99_13400 [ssuC], E2K99_17630 [ssuC], E2K99_18700 [ssuC]) + E2K99_00295 [ssuA] group (E2K99_00295 [ssuA], E2K99_03600 [ssuA], E2K99_08020 [ssuA], E2K99_08305 [ssuA], E2K99_13395 [ssuA], E2K99_17640 [ssuA], E2K99_17645 [ssuA], E2K99_18710 [ssuA]) (relation type not given).
* L-Glutamate/L-Aspartate is linked to E2K99_19705 [gltL] (relation type not given).
* Fe3+ is linked to the complex of E2K99_11685 [afuC]/E2K99_17065 [afuC]/E2K99_23845 [afuC] + E2K99_09630 [afuA] (relation type not given).
* Molybdate is linked to the complex of E2K99_11055 [modC] + modB (relation type not given).
* L-Cystine is linked to E2K99_12610 [tcyC] (relation type not given).
* Lipoprotein is linked to lolD (relation type not given).
* Lipopolysaccharide is linked to the complex of lptB + lptG + lptF (relation type not given).
* Maltose/Maltodextrin is linked to ugpC (relation type not given).
* Betaine/Choline/L-Proline is linked to E2K99_08645 [opuA] (relation type not given).
* Galactose oligosaccharide/Cyclomaltodextrin/Maltodextrin is linked to ugpC (relation type not given).
* L-Valine/L-Leucine/L-Isoleucine is linked to the complex of E2K99_06630 [livG]/E2K99_23035 [livG] + E2K99_04310 [livM] group (E2K99_04310 [livM], E2K99_18520 [livM], E2K99_23050 [livM], E2K99_24510 [livM]) + E2K99_00995 [livK] group (E2K99_00995 [livK], E2K99_15775 [livK], E2K99_17540 [livK], E2K99_17940 [livK], E2K99_20785 [livK], E2K99_21365 [livK], E2K99_23030 [livK], E2K99_24500 [livK]) (relation type not given).
* Melibiose/Raffinose/Isomaltotriose is linked to the complex of ugpC + E2K99_23950 [msmG] (relation type not given).
* Mannitol/D-Sorbitol is linked to ugpC (relation type not given).
* D-Methionine is linked to the complex of E2K99_04570 [metN] + E2K99_12180 [metQ] (relation type not given).
* Urea is linked to the complex of urtD + urtA (relation type not given).
* Sucrose/Maltose/alpha,alpha-Trehalose is linked to ugpC (relation type not given).
* alpha,alpha-Trehalose/Maltose is linked to ugpC (relation type not given).
* Glutathione is linked to the complex of gsiD + gsiC + gsiB (relation type not given).
* Cellobiose is linked to ugpC (relation type not given).
* alpha-1,5-L-Arabinobiose/alpha-1,5-L-Arabinotriose/alpha-1,5-L-Arabinotetraose is linked to ugpC (relation type not given).
* Chitobiose is linked to ugpC (relation type not given).
* D-Glucose/D-Mannose is linked to ugpC (relation type not given).
* Adenosine/Inosine/Uridine is linked to the complex of E2K99_22030 [bmpA] + E2K99_07075 [nupB] (relation type not given).
* D-Xylose is linked to the complex of xylG + xylF (relation type not given).
* AI-2/D-Ribose/D-Xylose is linked to the complex of E2K99_03990 [rbsA] group (E2K99_03990 [rbsA], E2K99_04900 [rbsA], E2K99_04985 [rbsA], E2K99_08500 [rbsA], E2K99_12045 [rbsA]) + E2K99_08505 [rbsC]/E2K99_08510 [rbsC] + E2K99_03985 [rbsB]/E2K99_04910 [rbsB]/E2K99_04980 [rbsB] (relation type not given).
* D-Galactofuranose is linked to E2K99_04825 [ytfR] (relation type not given).
* sn-Glycerol 3-phosphate is linked to the complex of E2K99_15875 [ugpC]/E2K99_19405 [ugpC] + E2K99_15885 [ugpA] (relation type not given).
* Glycerol is linked to the complex of E2K99_04390 [glpS] + E2K99_04415 [glpV] (relation type not given).

Genes
* E2K99_06630: branched-chain amino acid ABC transporter ATP-binding protein/permease [K01995]
* E2K99_23035: ABC transporter ATP-binding protein [K01995]
* E2K99_04310: branched-chain amino acid ABC transporter permease [K01998]
* E2K99_18520: branched-chain amino acid ABC transporter permease [K01998]
* E2K99_23050: branched-chain amino acid ABC transporter permease [K01998]
* E2K99_24510: branched-chain amino acid ABC transporter permease [K01998]
* E2K99_00995: ABC transporter substrate-binding protein [K01999]
* E2K99_15775: ABC transporter substrate-binding protein [K01999]
* E2K99_17540: amino acid ABC transporter substrate-binding protein [K01999]
* E2K99_17940: branched-chain amino acid ABC transporter substrate-binding protein [K01999]
* E2K99_20785: ABC transporter substrate-binding protein [K01999]
* E2K99_21365: ABC transporter substrate-binding protein [K01999]
* E2K99_23030: ABC transporter substrate-binding protein [K01999]
* E2K99_24500: ABC transporter substrate-binding protein [K01999]
* E2K99_11685: putative 2-aminoethylphosphonate ABC transporter ATP-binding protein [K02010; EC 7.2.2.7]
* E2K99_17065: ABC transporter ATP-binding protein [K02010; EC 7.2.2.7]
* E2K99_23845: ABC transporter ATP-binding protein [K02010; EC 7.2.2.7]
* E2K99_09630: extracellular solute-binding protein [K02012]
* E2K99_11055: ATP-binding cassette domain-containing protein [K02017; EC 7.3.2.5]
* modB (E2K99_11060): molybdate transport system permease protein [K02018]
* pstB (E2K99_06155): phosphate ABC transporter ATP-binding protein PstB [K02036; EC 7.3.2.1]
* pstC (E2K99_06145): phosphate transport system permease protein [K02037]
* pstA (E2K99_06150): phosphate transport system permease protein [K02038]
* pstS (E2K99_06140): phosphate transport system substrate-binding protein [K02040]
* phnC (E2K99_12385): phosphonate ABC transporter ATP-binding protein [K02041; EC 7.3.2.2]
* phnC (E2K99_13975): phosphonate ABC transporter ATP-binding protein [K02041; EC 7.3.2.2]
* phnC (E2K99_24925): phosphonate ABC transporter ATP-binding protein [K02041; EC 7.3.2.2]
* phnE (E2K99_12375): phosphonate transport system permease protein [K02042]
* phnE (E2K99_13980): phosphonate transport system permease protein [K02042]
* phnE (E2K99_24915): phosphonate transport system permease protein [K02042]
* phnE (E2K99_24920): phosphonate transport system permease protein [K02042]
* E2K99_19470: phosphate/phosphite/phosphonate ABC transporter substrate-binding protein [K02044]
* E2K99_08350: sulfate ABC transporter ATP-binding protein [K02045; EC 7.3.2.3]
* cysT (E2K99_08340): sulfate ABC transporter permease subunit CysT [K02046]
* cysW (E2K99_08345): sulfate ABC transporter permease subunit CysW [K02047]
* E2K99_04570: methionine ABC transporter ATP-binding protein [K02071]
* E2K99_12180: MetQ/NlpA family ABC transporter substrate-binding protein [K02073]
* macB (E2K99_10715): macrolide transport system ATP-binding/permease protein [K05685; EC 7.6.2.-]
* E2K99_15885: sugar ABC transporter permease [K05814]
* E2K99_15875: ABC transporter ATP-binding protein [K05816; EC 7.6.2.10]
* E2K99_19405: sn-glycerol-3-phosphate import ATP-binding protein UgpC [K05816; EC 7.6.2.10]
* E2K99_08645: ATP-binding cassette domain-containing protein [K05847; EC 7.6.2.9]
* rbsD (E2K99_12065): D-ribose pyranase [K06726; EC 5.4.99.62]
* lptB (E2K99_20670): LPS export ABC transporter ATP-binding protein [K06861; EC 7.5.2.5]
* lptF (E2K99_16010): lipopolysaccharide export system permease protein [K07091]
* E2K99_22030: BMP family ABC transporter substrate-binding protein [K07335]
* E2K99_02675: ABC transporter ATP-binding protein [K09691; EC 7.5.2.14]
* lolD (E2K99_14560): lipoprotein-releasing system ATP-binding protein [K09810; EC 7.6.2.-]
* E2K99_21485: ABC transporter permease [K09811]
* E2K99_19705: amino acid ABC transporter ATP-binding protein [K10004; EC 7.4.2.1]
* E2K99_12610: amino acid ABC transporter ATP-binding protein [K10010; EC 7.4.2.1]
* ugpC (E2K99_01470): multiple sugar transport system ATP-binding protein [K10111; EC 7.5.2.-]
* ugpC (E2K99_02515): multiple sugar transport system ATP-binding protein [K10111; EC 7.5.2.-]
* ugpC (E2K99_23955): multiple sugar transport system ATP-binding protein [K10111; EC 7.5.2.-]
* ugpC (E2K99_17315): multiple sugar transport system ATP-binding protein [K10112; EC 7.5.2.-]
* ugpC (E2K99_17680): multiple sugar transport system ATP-binding protein [K10112; EC 7.5.2.-]
* E2K99_23950: carbohydrate ABC transporter permease [K10119]
* E2K99_03985: transcriptional regulator [K10439]
* E2K99_04910: BMP family ABC transporter substrate-binding protein [K10439]
* E2K99_04980: LacI family transcriptional regulator [K10439]
* E2K99_08505: ABC transporter permease [K10440]
* E2K99_08510: ABC transporter permease [K10440]
* E2K99_03990: sugar ABC transporter ATP-binding protein [K10441; EC 7.5.2.7]
* E2K99_04900: sugar ABC transporter ATP-binding protein [K10441; EC 7.5.2.7]
* E2K99_04985: sugar ABC transporter ATP-binding protein [K10441; EC 7.5.2.7]
* E2K99_08500: sugar ABC transporter ATP-binding protein [K10441; EC 7.5.2.7]
* E2K99_12045: sugar ABC transporter ATP-binding protein [K10441; EC 7.5.2.7]
* xylF (E2K99_23665): D-xylose transport system substrate-binding protein [K10543]
* xylG (E2K99_23670): D-xylose ABC transporter ATP-binding protein [K10545; EC 7.5.2.10]
* E2K99_04825: sugar ABC transporter ATP-binding protein [K10820; EC 7.5.2.9]
* E2K99_22785: type I secretion system permease/ATPase [K11004]
* msbA (E2K99_18180): lipid A export permease\/ATP-binding protein MsbA [K11085; EC 7.5.2.6]
* lptG (E2K99_16005): lipopolysaccharide export system permease protein [K11720]
* urtA (E2K99_14050): urea ABC transporter substrate-binding protein [K11959]
* urtD (E2K99_24860): urea ABC transporter ATP-binding protein UrtD [K11962]
* E2K99_09145: ATP-binding cassette domain-containing protein [K12541]
* gsiB (E2K99_09330): glutathione transport system substrate-binding protein [K13889]
* gsiC (E2K99_09335): glutathione transport system permease protein [K13890]
* gsiD (E2K99_09340): glutathione transport system permease protein [K13891]
* yejB (E2K99_17745): microcin C transport system permease protein [K13894]
* E2K99_00295: sulfonate ABC transporter substrate-binding protein [K15553]
* E2K99_03600: aliphatic sulfonate ABC transporter substrate-binding protein [K15553]
* E2K99_08020: sulfonate ABC transporter substrate-binding protein [K15553]
* E2K99_08305: sulfonate ABC transporter substrate-binding protein [K15553]
* E2K99_13395: ABC transporter substrate-binding protein [K15553]
* E2K99_17640: transporter substrate-binding domain-containing protein [K15553]
* E2K99_17645: ABC transporter substrate-binding protein [K15553]
* E2K99_18710: transporter substrate-binding domain-containing protein [K15553]
* E2K99_00285: ABC transporter permease [K15554]
* E2K99_03595: ABC transporter permease [K15554]
* ssuC (E2K99_08315): aliphatic sulfonate ABC transporter permease SsuC [K15554]
* E2K99_13400: ABC transporter permease [K15554]
* E2K99_17630: ABC transporter permease [K15554]
* E2K99_18700: ABC transporter permease [K15554]
* E2K99_00290: ABC transporter ATP-binding protein [K15555; EC 7.6.2.14]
* E2K99_08320: ATP-binding cassette domain-containing protein [K15555; EC 7.6.2.14]
* E2K99_13405: ABC transporter ATP-binding protein [K15555; EC 7.6.2.14]
* E2K99_17635: ABC transporter ATP-binding protein [K15555; EC 7.6.2.14]
* E2K99_18705: ABC transporter ATP-binding protein [K15555; EC 7.6.2.14]
* ntrB (E2K99_05865): nitrate/nitrite transport system permease protein [K15577]
* ntrB (E2K99_17100): nitrate/nitrite transport system permease protein [K15577]
* E2K99_05870: ABC transporter ATP-binding protein [K15578; EC 7.3.2.4]
* E2K99_17095: ABC transporter ATP-binding protein [K15578; EC 7.3.2.4]
* E2K99_04415: carbohydrate ABC transporter substrate-binding protein [K17321]
* E2K99_04390: ABC transporter ATP-binding protein [K17324]
* E2K99_08295: sulfate ABC transporter substrate-binding protein [K23163]
* E2K99_07075: ABC transporter permease [K23535]
